Poly(ribitol phosphate) teichoic acid biosynthesis in Oceanobacillus bengalensis

Class: Cell wall biogenesis. Proteins placed by automatic annotation (unreviewed entries).

Member: D-ribitol-5-phosphate cytidylyltransferase (EC 2.7.7.40). Genes: tarI (D8M05_09485, A0A494YZP9)
  D-ribitol 5-phosphate + CTP + H(+) = CDP-L-ribitol + diphosphate [RHEA:12456]
Member: ribitol-5-phosphate 2-dehydrogenase (NADP(+)) (EC 1.1.1.405). Genes: tarJ (D8M05_09480, A0A494Z170)
  D-ribitol 5-phosphate + NADP(+) = D-ribulose 5-phosphate + NADPH + H(+) [RHEA:19921]
